# Protein biosynthesis > ribosome biogenesis > small ribosomal subunit (SSU) > SSU processome > pre-40S ribosomal subunit nuclear assembly > UtpA module > assembly factor (UTP4/PCN)

Organism: Tarenaya hassleriana
Source: MapMan bin assignment (PLAZA 5.0)

Genes assigned to this bin (2):
- THA.LOC104824968
- THA.LOC104825785

Identifier: 17.1.3.2.1.2.1
Parent bin: Protein biosynthesis > ribosome biogenesis > small ribosomal subunit (SSU) > SSU processome > pre-40S ribosomal subunit nuclear assembly > UtpA module
